Organism: Homo sapiens

Components:
1. CDK20 (Cyclin-dependent kinase 20, UniProt Q8IZL9)
2. FOXJ1 (Forkhead box protein J1, UniProt Q92949)
3. MTMR4 (Phosphatidylinositol-3,5-bisphosphate 3-phosphatase MTMR4, UniProt Q9NYA4)

hu.MAP: huMAP3_08279.1
Evidence: machine learning method evidence used in automatic assertion (ECO:0008004)

Complex: Predicted complex CDK20-FOXJ1-MTMR4
Complex Portal accession: CPX-17109